Quorum sensing - Mesorhizobium maamorense
KEGG pathway meor02024
Organism: Mesorhizobium maamorense (Prokaryotes > Bacteria > Alphaproteobacteria > Mesorhizobium)
Projected from a reference pathway through KEGG orthologs, so not all of it need apply to this organism.
Only part of this genome's gene assignments is listed here.
Class: Cellular Processes > Cellular community - prokaryotes

Genes
- ACIU1A_29620: 3-deoxy-7-phosphoheptulonate synthase [K01626; EC 2.5.1.54]
- ACIU1A_05540: dipeptide ABC transporter ATP-binding protein [K02031]
- ACIU1A_19845: ABC transporter permease [K02053]
- ACIU1A_28770: ABC transporter permease [K02054]
- ACIU1A_31000: ABC transporter permease [K02054]
- secE (ACIU1A_10395): preprotein translocase subunit SecE [K03073]
- secG (ACIU1A_11330): preprotein translocase subunit SecG [K03075]
- secY (ACIU1A_10575): preprotein translocase subunit SecY [K03076]
- ffh (ACIU1A_27485): signal recognition particle protein [K03106; EC 3.6.5.4]
- yajC (ACIU1A_12840): preprotein translocase subunit YajC [K03210]
- yidC (ACIU1A_28930): YidC/Oxa1 family membrane protein insertase [K03217]
- trbL (ACIU1A_00120): type IV secretion system protein TrbL [K07344]
- trbL (ACIU1A_02815): type IV secretion system protein TrbL [K07344]
- secDF (ACIU1A_12830): SecD/SecF fusion protein [K12257]
- trbG (ACIU1A_00110): type IV secretion system protein TrbG [K20532]
- trbG (ACIU1A_02825): type IV secretion system protein TrbG [K20532]
- trbK (ACIU1A_00125): type IV secretion system protein TrbK [K20555]
